Organism: Fragaria vesca
Source: MapMan bin assignment (PLAZA 5.0)

Genes assigned to this bin (1):
- FvH4_6g22180

MapMan bin: Coenzyme metabolism > FMN/FAD biosynthesis > FAD pyrophosphatase
Identifier: 7.10.12
Parent bin: Coenzyme metabolism > FMN/FAD biosynthesis
